L-leucine biosynthesis in Cupriavidus lacunae

Class: Amino-acid biosynthesis. Proteins placed by automatic annotation (unreviewed entries).

Sub-pathway: L-leucine from 3-methyl-2-oxobutanoate
Step 1 of 4: 2-isopropylmalate synthase (EC 2.3.3.13). Genes: leuA (DN412_14605, A0A370NVF0)
  3-methyl-2-oxobutanoate + acetyl-CoA + H2O = (2S)-2-isopropylmalate + CoA + H(+) [RHEA:21524]
Step 2 of 4: 3-isopropylmalate dehydratase (EC 4.2.1.33). Genes: leuD (DN412_37850, A0A370NI55), leuD (DN412_35335, A0A370NJC9), leuC (DN412_35330, A0A370NJD3), leuC (DN412_34920, A0A370NJL6), leuD (DN412_34930, A0A370NJN0), leuD (DN412_26400, A0A370NP83), leuC (DN412_26395, A0A370NPB5), leuD (DN412_07770, A0A370NZA8)
  (2R,3S)-3-isopropylmalate = (2S)-2-isopropylmalate [RHEA:32287]
Step 3 of 4: 3-isopropylmalate dehydrogenase (EC 1.1.1.85). Genes: leuB (DN412_34935, A0A370NJL7)
  (2R,3S)-3-isopropylmalate + NAD(+) = 4-methyl-2-oxopentanoate + CO2 + NADH [RHEA:32271]
Step 4 of 4: branched-chain-amino-acid transaminase (EC 2.6.1.42). Genes: ilvE (DN412_34055, A0A370NK34), DN412_23115 (A0A370NQW6)
  L-leucine + 2-oxoglutarate = 4-methyl-2-oxopentanoate + L-glutamate [RHEA:18321]
  L-valine + 2-oxoglutarate = 3-methyl-2-oxobutanoate + L-glutamate [RHEA:24813]
  L-isoleucine + 2-oxoglutarate = (S)-3-methyl-2-oxopentanoate + L-glutamate [RHEA:24801]
